Organism: Cannabis sativa Purple Kush
Source: Csativa_pkCyc enzyme list, placed on PMN pathways by enzyme name (computationally predicted pathway/genome database)

Reactions in order:
1. methylsalicylate + H2O => H+ + salicylate + methanol (EC 3.1.1.1)
   enzyme: methylsalicylate esterase, encoded by PK22500.1, PK23760.1
2. acibenzolar-S-methyl + H2O => acibenzolar + methanol (EC 3.1.1.1)
   no enzyme is linked to this step in the database

Genes (2): PK22500.1, PK23760.1

This is the pathway methylsalicylate degradation

Identifier: PWY18C3-24
Pathway class: Metabolic Clusters; Phenylpropanoid Derivative Degradation
Linked pathways: methylsalicylate -> methylsalicylate biosynthesis
Expected taxonomic range: Magnoliopsida
Expected taxonomic range: Magnoliopsida
References: PMID 2088175, 11459065, 7858199, 17746925, 9489012, 12297650, 18631626, 8758979, 8624439, 17108957, 15337097, 17834449, 12837250, 22785561, 22699612, 19820324, 21535470, 25584724, 27303403, 20687805, 19131332, 17916738, 14673096, 12223676, 15668381, 20621100

Summary (from the reference record of this pathway):
The conversion of methylsalicylate to salicylate is part of the systemic acquired resistance (SAR) in plants. Plant defense is based on the interaction between pathogen and host on the molecular level, often referred to as gene-for-gene interaction [PMID 2088175] which elicits a response such as ion flux changes, increased production of reactive oxygen species (ROS) or the release/production of salicylate, nitric oxide and increased expression of pathogen related (PR) genes [PMID 11459065]. The hydroxybenzoate salicylate has been recognized as a stress hormone that functions as a signal in the SAR pathway in plants [PMID 7858199]. It has been proposed to be involved in the activation of plant defensive actions at both the infection as well as distal, uninfected sites, hence acting systemically. Plants attacked by pathogens often accumulate high amounts of salicylate [PMID 17746925]. Salicylate can be metabolized in plants in various ways and may occur as a methylated [PMID 9489012] (see methylsalicylate biosynthesis) or glucose conjugated compound [PMID 12297650] (compare also with phenylpropanoid volatiles glycoconjugation (tomato)). The expression of pathogen related (PR) genes in tobacco when infected with the tobacco mosaic virus (TMV) is similar to PR gene expressions after treatment with exogenous salicylate [PMID 18631626]. At the same time levels of methylsalicylate rise up in response to pathogen invasion. Aside from pathogen infections systemic acquired resistance (SAR) has been reported to be induced by a number of chemicals such as the above mentioned salicylate but also the synthetic compound acibenzolar-S-methyl [PMID 8758979] and at least for local resistance 2,2,2,2'-tetra-fluoroacetophenone [PMID 20687805, 19131332]. The former is widely used in agriculture because of its low toxicological impact on plants compared to commercially used pesticides [PMID 8624439]. The plant immune system is fine-tuned to attacks of pathogens and may respond directly or indirectly in various ways, for instance in form of a hypersensitive response (HR) [PMID 17108957]. There are still many open questions regarding the SAR immune response in plants but a clearer picture of the process has been obtained over the last years (reviewed in [PMID 7858199]). Although salicylate has been reported to be involved in many developmental processes in plants including thermogenesis [PMID 17834449] and stresses of biotic or abiotic nature the main focus of research was upon its role in plant immune responses and respective signaling pathways. The mechanism through which salicylate operates in the SAR immune response appears to be via methylsalicylate, which functions as a mobile signal in the phloem [PMID 17916738] and is re-converted to salicylate at the target issues by the action of the methylsalicylate esterase. The released salicylate then initiates the SAR response and induces the expression of NPR genes [PMID 15337097]. The latter, particularly NPR1 might be induced via redox changes [PMID 12837250] and has also been shown to interact with other NPR genes [PMID 22785561, 22699612]. However, not all immune responses in plants are upregulated in the same way. Some defense related pathways are responsive to salicylate but independent of NPR1 [PMID 19820324, 21535470]. Consequently, salicylate may not act as an receptor in the traditional sense but through many targets in various developmental processes related to biochemistry, physiology and pathology in plants and animals ([PMID 14673096, 25584724] and summarized in [PMID 27303403]). The purified methylsalicylate esterase from Nicotiana tabacum (SABP2) [PMID 12223676] was studied with respect to local and systemic resistance against the tobacco mosaic virus (TMV) [PMID 14673096]. Biochemical and structural research of the protein revealed the high affinity towards salicylate which allows the regulation of the enzyme at distal, unaffected tissues. The catalytic triad characteristic for the α/β hydrolase superfamily (Ser-81, His-238, and Asp-210) was present in SABP2 with Ser-81 being determined as essential for esterase activity [PMID 15668381]. The SABP2 encoded protein was shown to also catalyze the conversion of acibenzolar-S-methyl to acibenzolar. Interestingly, SABP2 silenced plants treated with acibenzolar-S-methyl (ASM) were unable to induce the expression of pathogenesis related (PR) genes, especially PR-1 whereas the same plants treated with the esterase product, i.e. acibenzolar elicit a SAR response. This indicates that the SABP2 encoded methylsalicylate esterase does not act as receptor in the SAR immune response but rather as a biochemical mediator in the SAR signaling pathway [PMID 20621100]. In contrast to tobacco which has very low concentrations of salicylate in non-induced tissues, potato (Solanum tuberosum) contains naturally rather high amounts of salicylate. Nevertheless, the methylsalicyl esterase (MES1) characterized from potato exhibited not only comparable biochemical properties but also, via its catalyzed reaction to form salicylate from methylsalicylate, elicited corresponding immune responses in this plant. In general, silencing of MES1 in Solanum tuberosum resulted in a different SAR, increased the level of methylsalicylate at induced leaves under concurrent decreased levels of salicylate at distal, untreated tissues and diminished the expression of pathogen-related (PR) genes, e.g. PR-1 [PMID 20687805].
